Organism: Bradyrhizobium valentinum. Proteins placed by automatic annotation (unreviewed entries).

Member: methylisocitrate lyase (EC 4.1.3.30). Genes: CP49_15400 (A0A0R3LZZ8)
  (2S,3R)-3-hydroxybutane-1,2,3-tricarboxylate = pyruvate + succinate [RHEA:16809]

Pathway: propanoate degradation (organic acid metabolism) in Bradyrhizobium valentinum.
